Phytohormone action > signalling peptides > NCRP (non-cysteine-rich-peptide) category > CEP-peptide activity
Utricularia gibba, MapMan bin assignment (PLAZA 5.0)

Identifier: 11.10.1.3
Parent bin: Phytohormone action > signalling peptides > NCRP (non-cysteine-rich-peptide) category
Child terms with annotated genes: Phytohormone action > signalling peptides > NCRP (non-cysteine-rich-peptide) category > CEP-peptide activity > CEP-precursor polypeptide (1)

Phytohormone action > signalling peptides > NCRP (non-cysteine-rich-peptide) category > CEP-peptide activity > CEP-precursor polypeptide (1):
- unitig_37.g12141
